FMN biosynthesis in Pseudidiomarina aestuarii

Class: Cofactor biosynthesis. Proteins placed by automatic annotation (unreviewed entries).

Sub-pathway: FMN from riboflavin (ATP route)
Step 1 of 1: riboflavin kinase (EC 2.7.1.26); FAD synthase (EC 2.7.7.2). Genes: CWE22_05225 (A0A7Z6ZV11)
  riboflavin + ATP = FMN + ADP + H(+) [RHEA:14357]
  FMN + ATP + H(+) = FAD + diphosphate [RHEA:17237]
